Organism: Danio rerio

Ligands in cell-cell communication lists:
appb: listed by ConnectomeDB2025; inferred from the human pair; PMID 22782894
cbln4: listed by ConnectomeDB2025; inferred from the human pair; PMID 24400119
draxina: listed by ConnectomeDB2025; inferred from the human pair; PMID 29503192
ntn1a: listed by ConnectomeDB2025; inferred from the human pair; PMID 12810718, 22782894, 29503192, 8861902
ntn2: listed by ConnectomeDB2025; inferred from the human pair; PMID 10366627
si:dkey-202e22.2: listed by ConnectomeDB2025; inferred from the human pair; PMID 17174565

Receptor: dcc